One subsystem of EMBL GEMs Chitinophaga rupis DSM 21039, a genome-scale metabolic model of Chitinophaga rupis DSM 21039: 3 reactions and 3 genes.
The model file names no subsystems; reactions are grouped by the subsystem or pathway that their identifiers have in BiGG, VMH, KEGG or MetaCyc, so a group may be only a fragment of its pathway.

- Dihydroneopterin → Glycolaldehyde + 2 Amino 4 hydroxy 6 hydroxymethyl 7 8 dihydropteridine in the cytosol. Dihydroneopterin aldolase, encoded by WP_089919932.1.
- 4-Aminobenzoate + 2 Amino 4 hydroxy 6 hydroxymethyl 7 8 dihydropteridine → Dihydropteroate + H2O in the cytosol. Dihydropteroate synthase, encoded by WP_089921312.1.
- Chorismate + Ammonium → 4-amino-4-deoxychorismate + H2O in the cytosol. PABB (EC 2.6.1.85), encoded by WP_089906166.1.

Subsystem: Folate biosynthesis